RNA processing > organelle machinery > RNA modification > C-to-U RNA editing > PPR-type RNA editing factor activities > RNA editing factor (SLO4)
Cardamine hirsuta, MapMan bin assignment (PLAZA 5.0)

Identifier: 16.11.3.3.4.38
Parent bin: RNA processing > organelle machinery > RNA modification > C-to-U RNA editing > PPR-type RNA editing factor activities

Genes assigned to this bin (1):
- CARHR246410
